Retinol metabolism in Advenella kashmirensis (strain DSM 17095 / LMG 22695 / WT001)
Subsystem of Path2Models BMID000000142656, a genome-scale metabolic model of Advenella kashmirensis (strain DSM 17095 / LMG 22695 / WT001). It holds 2 reactions and 2 genes.
The model assigns no subsystems; reactions are grouped by the KEGG pathway of their KEGG reaction, so a group may be only a fragment of its pathway. Arrows are two-way because the pipeline did not curate directions.

- H(+) + NADH(2-) + retinal ⇌ all-trans-retinol + NAD(+) in the intracellular. retinol:NAD+ oxidoreductase (EC 1.1.1.1, 1.1.1.105), encoded by TKWG_14435 or TKWG_16065.
- H(+) + retinal + NADPH ⇌ all-trans-retinol + NADP(+) in the intracellular. retinol: NADP+ oxidoreductase (EC 1.1.1.-, 1.1.1.105, 1.1.1.300), encoded by TKWG_14435 or TKWG_16065.

Genes: TKWG_14435, TKWG_16065